EMBL GEMs Terribacillus halophilus T h1: Vitamins and Cofactor Biosynthesis
Organism: Terribacillus halophilus T h1
4 reactions and 2 genes.
The model file names no subsystems; reactions are grouped by the subsystem or pathway that their identifiers have in BiGG, VMH, KEGG or MetaCyc, so a group may be only a fragment of its pathway.

1. Hydroxymethylpyrimidine kinase (CTP) (HMPK2)
   4-Amino-5-hydroxymethyl-2-methylpyrimidine + CTP => 4-Amino-2-methyl-5-phosphomethylpyrimidine + CDP + H+  (cytosol)
   Genes: WP_077305292.1

2. Hydroxymethylpyrimidine kinase (UTP) (HMPK3)
   4-Amino-5-hydroxymethyl-2-methylpyrimidine + UTP => 4-Amino-2-methyl-5-phosphomethylpyrimidine + H+ + UDP  (cytosol)
   Genes: WP_077305292.1

3. Hydroxymethylpyrimidine kinase (GTP) (HMPK4)
   4-Amino-5-hydroxymethyl-2-methylpyrimidine + GTP => 4-Amino-2-methyl-5-phosphomethylpyrimidine + GDP + H+  (cytosol)
   Genes: WP_077305292.1

4. Phosphopantothenate-cysteine ligase (PPNCL), EC 6.3.2.5
   D-4'-Phosphopantothenate + CTP + L-Cysteine => N-((R)-4-Phosphopantothenoyl)-L-cysteine + CDP + H+ + Phosphate  (cytosol)
   Genes: WP_077309688.1